Protein glycosylation in Mycolicibacterium cosmeticum

Class: Protein modification. Proteins placed by automatic annotation (unreviewed entries).

Other members. Genes: BN977_01773 (W9BJA8)
